MapMan bin: RNA biosynthesis > transcriptional regulation > transcriptional repression > transcriptional repressor (NF-X1)
Species: Beta vulgaris subsp. vulgaris
Database: MapMan bin assignment (MapMan store resource 534)
Identifier: 15.5.51.5
Parent bin: RNA biosynthesis > transcriptional regulation > transcriptional repression

Genes assigned to this bin (2):
- bv3_068030_qjki
- bv2_023730_qswd
